# Adherens junction - Sphaerodactylus townsendi (Townsend's least gecko)
KEGG pathway stow04520
Organism: Sphaerodactylus townsendi (Townsend's least gecko) (Eukaryotes > Animals > Reptiles > Squamata)
The steps and any description are KEGG's general ones. This genome's genes are matched to them by orthology.
Class: Cellular Processes > Cellular community - eukaryotes

[Interactions and regulation (reference wiring, genes placed by orthology)]
* NECTIN1 group (NECTIN1, NECTIN3, NECTIN4, 125435518 [NECTIN2]) binds NECTIN1 group.
* NECTIN1 group activates PARD3.
* NECTIN1 group acts indirectly on SRC.
* SRC activates FARP2 by phosphorylation.
* SRC acts indirectly on RAC1/RAC2/RAC3.
* FARP2 activates CDC42.
* CDC42 activates WASL, WAS and IQGAP1.
* CDC42 acts indirectly on RAC1/RAC2/RAC3.
* WASL activates ACTG1 group (ACTG1, ACTB, 125424584 [ACTB_G1], 125432758 [ACTB_G1], 125437841 [ACTB_G1], 125437843 [ACTB_G1]).
* ACTG1 group binds ACTN1, VCL, TJP1 and CTNNA1/CTNNA3/CTNNA2.
* ACTN1 binds LMO7 and 125427889 [SSX2IP].
* LMO7 binds AFDN.
* AFDN binds NECTIN1 group.
* AFDN activates ACTG1 group.
* 125427889 [SSX2IP] binds AFDN.
* CTNNA1/CTNNA3/CTNNA2 binds ACTN1, VCL and CTNNB1/125433134 [CTNNB1].
* VCL binds SORBS1.
* SORBS1 binds AFDN.
* WAS activates ACTG1 group.
* IQGAP1 activates ACTG1 group.
* RAC1/RAC2/RAC3 activates IQGAP1 and the complex of WASF2 group (WASF2, WASF1, WASF3, 125442525 [WASF3]) + BAIAP2/125445026 [BAIAP2].
* The complex of WASF2 group + BAIAP2/125445026 [BAIAP2] activates ACTG1 group.
* CTNND1 activates RAC1 group (RAC1, CDC42, RAC2, RAC3).
* RAC1 group inhibits IQGAP1.
* ACP1 activates CTNNB1/125433134 [CTNNB1] by dephosphorylation.
* PTPRM activates CTNNB1/125433134 [CTNNB1] and CTNND1 by dephosphorylation.
* 125443695 [CDH1] binds 125443695 [CDH1] and CTNNB1/125433134 [CTNNB1].
* CSNK2A1 group (CSNK2A1, CSNK2A2, 125425106 [CSNK2A], 125425515 [CSNK2B], 125425598 [CSNK2B]) activates CTNNB1/125433134 [CTNNB1] by phosphorylation.
* RHOA/125429442 [RHOA] activates ACTG1 group.
* PTPRB activates CTNNB1/125433134 [CTNNB1] by dephosphorylation.
* PTPRF activates CTNNB1/125433134 [CTNNB1] by dephosphorylation.
* PTPN1 activates CTNNB1/125433134 [CTNNB1] by dephosphorylation.
* PTPN6 activates CTNND1 by dephosphorylation.
* CTNND1 inhibits RHOA/125429442 [RHOA].
* TCF7 group (TCF7, TCF7L1, TCF7L2, LEF1) binds CTNNB1/125433134 [CTNNB1].
* IGF1R inhibits CTNNB1/125433134 [CTNNB1] by phosphorylation.
* CTNNB1/125433134 [CTNNB1] activates CTNNB1/125433134 [CTNNB1].
* 125443695 [CDH1] dissociates from 125443695 [CDH1] and CTNNB1/125433134 [CTNNB1].
* IQGAP1 inhibits CTNNB1/125433134 [CTNNB1].
* SRC inhibits CTNNB1/125433134 [CTNNB1] by phosphorylation.
* YES1 inhibits CTNND1 by phosphorylation.
* YES1 activates FYN/FGR and FER by phosphorylation.
* FER inhibits CTNNB1/125433134 [CTNNB1] and CTNND1 by phosphorylation.
* FYN/FGR inhibits CTNNB1/125433134 [CTNNB1] and CTNND1 by phosphorylation.
* CTNNA1/CTNNA3/CTNNA2 dissociates from CTNNB1/125433134 [CTNNB1] and ACTG1 group.
* CTNNA1/CTNNA3/CTNNA2 binds TJP1 and AFDN.
* ACTG1 group binds AFDN.
* CDH5 binds CDH5.
* CDH5 binds CTNNB1/125433134 [CTNNB1].
* CTNNB1/125433134 [CTNNB1] binds CCM2.
* CCM2 binds PDCD10 and SMURF2/SMURF1.
* SMURF2/SMURF1 inhibits RHOA/125429442 [RHOA] by ubiquitination.
* RHOA/125429442 [RHOA] activates ROCK1/ROCK2.
* ROCK1/ROCK2 activates MYL5 group (MYL5, MYL7, MYL9, MYL10, MYL11, 125438809 [MYL12]) by phosphorylation.
* MET inhibits CTNND1 and CTNNB1/125433134 [CTNNB1] by phosphorylation.
* EGFR/ERBB2 inhibits CTNND1 and CTNNB1/125433134 [CTNNB1] by phosphorylation.
* EGFR/ERBB2 acts indirectly on MAPK3.
* MAPK3 acts indirectly on SNAI2.
* FGFR1 acts indirectly on SNAI1.
* TGFBR2/TGFBR1/125426866 [TGFBR2] acts indirectly on SNAI1 and the complex of SMAD4/125440182 [SMAD4] + 125424670 [SMAD3].
* HEG1 binds KRIT1.
* KRIT1 binds CCM2 and RAP1A/RAP1B.
* RAP1A/RAP1B binds RADIL.
* ARHGAP29 inhibits RHOA/125429442 [RHOA].
* MAP3K7 activates NLK/125444704 [NLK] by phosphorylation.

[Genes]
* 125433134: catenin beta-1-like isoform X1 [K02105]
* CTNNB1 (125441293): catenin beta-1 [K02105]
* TCF7 (125429787): transcription factor 7 isoform X1 [K02620]
* 125425106: casein kinase II subunit alpha-like [K03097; EC 2.7.11.1]
* CSNK2A1 (125432981): casein kinase II subunit alpha [K03097; EC 2.7.11.1]
* CSNK2A2 (125443281): casein kinase II subunit alpha' [K03097; EC 2.7.11.1]
* 125425515: casein kinase II subunit beta isoform X1 [K03115]
* 125425598: casein kinase II subunit beta [K03115]
* PARD3 (125440786): partitioning defective protein 3 [K04237]
* RAP1A (125433058): ras-related protein Rap-1A [K04353]
* EGFR (125440695): epidermal growth factor receptor isoform X1 [K04361; EC 2.7.10.1]
* FGFR1 (125441423): fibroblast growth factor receptor 1 isoform X1 [K04362; EC 2.7.10.1]
* MAPK3 (125444669): mitogen-activated protein kinase 3 [K04371; EC 2.7.11.24]
* 125426866: TGF-beta receptor type-2-like isoform X1 [K04388; EC 2.7.11.30]
* TGFBR2 (125440929): TGF-beta receptor type-2 [K04388; EC 2.7.11.30]
* RAC1 (125430903): ras-related C3 botulinum toxin substrate 1 [K04392]
* CDC42 (125445651): cell division control protein 42 homolog isoform X1 [K04393]
* MAP3K7 (125431457): mitogen-activated protein kinase kinase kinase 7 isoform X1 [K04427; EC 2.7.11.25]
* 125444704: serine/threonine-protein kinase NLK2-like [K04468; EC 2.7.11.24]
* NLK (125445606): serine/threonine-protein kinase NLK [K04468; EC 2.7.11.24]
* TCF7L1 (125441754): transcription factor 7-like 1 isoform X1 [K04490]
* TCF7L2 (125437427): transcription factor 7-like 2 isoform X1 [K04491]
* LEF1 (125439978): lymphoid enhancer-binding factor 1 isoform X1 [K04492]
* CREBBP (125430709): CREB-binding protein isoform X1 [K04498; EC 2.3.1.48]
* EP300 (125435348): LOW QUALITY PROTEIN: histone acetyltransferase p300 [K04498; EC 2.3.1.48]
* SMAD4 (125436389): mothers against decapentaplegic homolog 4 [K04501]
* 125440182: mothers against decapentaplegic homolog 4 [K04501]
* RHOA (125429059): transforming protein RhoA [K04513]
* 125429442: transforming protein RhoA-like [K04513]
* ROCK1 (125438730): rho-associated protein kinase 1 isoform X1 [K04514; EC 2.7.11.39]
* INSR (125432863): LOW QUALITY PROTEIN: insulin receptor [K04527; EC 2.7.10.1]
* TGFBR1 (125440880): TGF-beta receptor type-1 [K04674; EC 2.7.11.30]
* SMURF2 (125428486): E3 ubiquitin-protein ligase SMURF2 [K04678; EC 2.3.2.26]
* SMURF1 (125431120): LOW QUALITY PROTEIN: E3 ubiquitin-protein ligase SMURF1 [K04678; EC 2.3.2.26]
* ERBB2 (125444708): receptor tyrosine-protein kinase erbB-2 isoform X1 [K05083; EC 2.7.10.1]
* IGF1R (125424423): insulin-like growth factor 1 receptor [K05087; EC 2.7.10.1]
* MET (125434856): hepatocyte growth factor receptor [K05099; EC 2.7.10.1]
* BAIAP2 (125428426): BAI1-associated protein 2 [K05627]
* 125445026: BAI1-associated protein 2 [K05627]
* 125443695: cadherin-1-like [K05689]
* CTNND1 (125425878): catenin (cadherin-associated protein), delta 1 [K05690]
* CTNNA1 (125434496): catenin alpha [K05691]
* CTNNA3 (125438426): catenin alpha [K05691]
* CTNNA2 (125439649): catenin alpha [K05691]
* 125424584: actin, clone 302-like [K05692]
* ACTG1 (125429156): actin, cytoplasmic 2 [K05692]
* ACTB (125431726): actin, cytoplasmic 1 [K05692]
* 125432758: actin-like [K05692]
* 125437841: actin, clone 302-like [K05692]
* 125437843: actin, clone 302-like [K05692]
* PTPRM (125438794): receptor-type tyrosine-protein phosphatase mu isoform X1 [K05693; EC 3.1.3.48]
* PTPRB (125434868): receptor-type tyrosine-protein phosphatase beta isoform X1 [K05694; EC 3.1.3.48]
* PTPRF (125432929): receptor-type tyrosine-protein phosphatase F isoform X1 [K05695; EC 3.1.3.48]
* PTPN1 (125432957): tyrosine-protein phosphatase non-receptor type 1 isoform X1 [K05696; EC 3.1.3.48]
* PTPN6 (125437170): tyrosine-protein phosphatase non-receptor type 6 [K05697; EC 3.1.3.48]
* ACTN1 (125426045): alpha-actinin-1 isoform X1 [K05699]
* VCL (125436229): vinculin isoform X1 [K05700]
* TJP1 (125446163): tight junction protein 1 [K05701]
* AFDN (125427647): afadin [K05702]
* FYN (125430582): tyrosine-protein kinase Fyn isoform X1 [K05703; EC 2.7.10.2]
* FGR (125434907): tyrosine-protein kinase Fgr isoform X1 [K05703; EC 2.7.10.2]
* SRC (125432635): proto-oncogene tyrosine-protein kinase Src isoform X1 [K05704; EC 2.7.10.2]
* YES1 (125439046): tyrosine-protein kinase Yes [K05705; EC 2.7.10.2]
* SNAI2 (125439518): snail 2 [K05706]
* SNAI1 (125433776): snail 1 [K05707]
* WAS (125429437): Wiskott-Aldrich syndrome protein [K05747]
* WASF2 (125434682): WAS protein family, member 2 [K05748]
* WASF1 (125430713): WAS protein family, member 1 [K05753]
* NECTIN1 (125442267): poliovirus receptor-related protein 1 [K06081]
* FARP2 (125438284): FERM, RhoGEF and pleckstrin domain protein 2 [K06082]
* WASF3 (125431114): wiskott-Aldrich syndrome protein family member 3 isoform X1 [K06083]
* 125442525: wiskott-Aldrich syndrome protein family member 3-like isoform X1 [K06083]
* LMO7 (125430436): LIM domain only protein 7 isoform X1 [K06084]
* 125427889: afadin- and alpha-actinin-binding protein-like [K06085]
* SORBS1 (125437862): sorbin and SH3 domain-containing protein 1 [K06086]
* 125435518: poliovirus receptor-related protein 2 [K06531]
* CDH5 (125443685): cadherin 5, type 2, VE-cadherin [K06533]
* NECTIN3 (125431663): poliovirus receptor-related protein 3 [K06592]
* NECTIN4 (125425248): poliovirus receptor-related 4 [K06593]
* RAP1B (125434778): ras-related protein Rap-1b [K07836]
* RAC2 (125435678): ras-related C3 botulinum toxin substrate 2 [K07860]
* RAC3 (125430253): ras-related C3 botulinum toxin substrate 3 [K07861]
* FER (125436203): tyrosine-protein kinase Fer [K08889; EC 2.7.10.2]
* MYL5 (125436573): myosin light chain 5 [K12753]
* MYL7 (125441896): myosin regulatory light chain 2, atrial isoform [K12754]
* MYL9 (125433639): myosin regulatory light polypeptide 9 [K12755]
* MYL10 (125445758): myosin regulatory light chain 10 isoform X1 [K12756]
* 125438809: myosin regulatory light chain 2, smooth muscle minor isoform isoform X1 [K12757]
* MYL11 (125444872): myosin regulatory light chain 2, skeletal muscle isoform isoform X1 [K12758]
* ACP1 (125433325): low molecular weight phosphotyrosine protein phosphatase isoform X1 [K14394; EC 3.1.3.2, 3.1.3.48]
* IQGAP1 (125424474): Ras GTPase-activating-like protein IQGAP1 [K16848]
* ROCK2 (125433814): rho-associated protein kinase 2 [K17388; EC 2.7.11.39]
* KRIT1 (125441152): Krev interaction trapped protein 1 [K17705]
* PDCD10 (125438179): programmed cell death protein 10 [K18269]
* ARHGAP29 (125432569): Rho GTPase-activating protein 29 [K20644]
* 125424670: mothers against decapentaplegic homolog 3 [K23605]
* WASL (125434676): neural Wiskott-Aldrich syndrome protein isoform X1 [K23612]
* HEG1 (125426480): protein HEG [K24472]
* CCM2 (125440801): cerebral cavernous malformations 2 [K26416]
* RADIL (125431986): Ras-associating and dilute domain-containing protein [K26418]
